CDP-diacylglycerol biosynthesis in Acinetobacter tandoii DSM 14970 = CIP 107469

Class: Phospholipid metabolism. Proteins placed by automatic annotation (unreviewed entries).

Sub-pathway: CDP-diacylglycerol from sn-glycerol 3-phosphate
Step 1 of 3: glycerol-3-phosphate 1-O-acyltransferase (EC 2.3.1.15). Genes: plsB (I593_03635, R9AMM2), I593_03023 (R9AT99)
  sn-glycerol 3-phosphate + an acyl-CoA = a 1-acyl-sn-glycero-3-phosphate + CoA [RHEA:15325]
Step 3 of 3: phosphatidate cytidylyltransferase (EC 2.7.7.41). Genes: I593_02688 (R9AV19)
  a 1,2-diacyl-sn-glycero-3-phosphate + CTP + H(+) = a CDP-1,2-diacyl-sn-glycerol + diphosphate [RHEA:16229]
